Phospholipid metabolism in Gordonia aichiensis NBRC 108223

Class: Lipid metabolism. Proteins placed by automatic annotation (unreviewed entries).

Other members. Genes: pgsA (GOACH_05_00380, L7KH09), GOACH_18_00470 (L7KQE2)
